AGORA2 Clostridium methylpentosum R2 DSM 5476: Vitamin B12 metabolism
Organism: Clostridium methylpentosum R2 DSM 5476
9 reactions and 10 genes.

reaction | equation | compartment | EC | gene rule | PMID
CBIAT: Cobinamide adenyltransferase | ATP + Cobinamide + proton ⇌ Adenosyl cobinamide + triphosphate(5-) | cytosol | 2.5.1.17 | 537013.3.peg.150 or 537013.3.peg.500 | -
CBLAT: cob(I)alamin adenosyltransferase | ATP + Cob(I)alamin + proton ⇌ Adenosylcobalamin + triphosphate(5-) | cytosol | 2.5.1.17 | 537013.3.peg.150 or 537013.3.peg.500 | -
CBL2D: NADH cobIIalamin oxidoreductase | 2 Cob(I)alamin + proton + Nicotinamide adenine dinucleotide ⇌ 2 Cob(II)alamin + Nicotinamide adenine dinucleotide - reduced | cytosol | 1.16.1.4 | 537013.3.peg.141 | -
CYRDAAT: cob(I)yrinic acid a,c-diamide adenosyltransferase | ATP + Cob(I)yrinate a,c diamide + proton → Adenosyl cobyrinate diamide + triphosphate(5-) | cytosol | 2.5.1.17 | 537013.3.150_30_31.peg or 537013.3.150_30_31.peg or 537013.3.500_29.peg | -
ADCYRS: adenosylcobyric acid synthase (glutamine-hydrolysing) | Adenosyl cobyrinate diamide + 4 ATP + 4 L-glutamine + 4 Water → adenosyl-cobyric acid + 4 ADP + 4 L-glutamate + 4 proton + 4 hydrogenphosphate | cytosol | 6.3.5.10 | 537013.3.501.peg | -
ADCPS2: adenosylcobinamide-phosphate synthase | adenosyl-cobyric acid + D-1-Aminopropan-2-ol O-phosphate + ATP → Adenosyl cobinamide phosphate + ADP + proton + hydrogenphosphate | cytosol | 6.3.1.10 | 537013.3.503_33.peg | -
RZ5PP: alpha-ribazole 5-phosphate phosphatase | N1-(5-Phospho-alpha-D-ribosyl)-5,6-dimethylbenzimidazole + Water → hydrogenphosphate + N1-(alpha-D-ribosyl)-5,6-dimethylbenzimidazole | cytosol | 3.1.3.- | 537013.3.peg.1054 | -
ADOCBLS: Adenosylcobalamin 5-phosphate synthase | Adenosine-GDP-cobinamide + N1-(alpha-D-ribosyl)-5,6-dimethylbenzimidazole → Adenosylcobalamin + GMP + proton | cytosol | 3.1.3.73 | 537013.3.506_38.peg | -
THRPD: threonine-phosphate decarboxylase | proton + L-Threonine O-3-phosphate → D-1-Aminopropan-2-ol O-phosphate + Carbon dioxide | cytosol | 4.1.1.81 | 537013.3.502.peg | -